A KEGG organism pathway
Organism: Brevibacillus formosus (Prokaryotes > Bacteria > Bacilli > Brevibacillus)
Projected from a reference pathway through KEGG orthologs, so not all of it need apply to this organism.

Reaction sequence 1:
(1) Acetyl-CoA <=> Acetyl phosphate. Acetyl-CoA + Orthophosphate <=> CoA + Acetyl phosphate (R00230, EC 2.3.1.8). Catalysed by putative phosphotransacetylase: BP422_23720.
(2) Acetyl phosphate <=> Acetate. ATP + Acetate <=> ADP + Acetyl phosphate (R00315, EC 2.7.2.1). Catalysed by acetate kinase: BP422_20525.

Reaction sequence 2 (genes listed for only part of it):
(1) Acetyl-CoA => Pyruvate. 2 Reduced ferredoxin + Acetyl-CoA + CO2 + 2 H+ <=> 2 Oxidized ferredoxin + Pyruvate + CoA (R01196, EC 1.2.7.11). Catalysed by 2-oxoglutarate/2-oxoacid ferredoxin oxidoreductase subunit alpha: BP422_12350; 2-oxoglutarate/2-oxoacid ferredoxin oxidoreductase subunit beta: BP422_12345.
(2) Pyruvate => Phosphoenolpyruvate. Reaction R00199 or R00206. No gene is listed for this step.
(3) Phosphoenolpyruvate => Oxaloacetate. Reaction R00345. No gene is listed for this step.
  Alternative to steps 2-3: Pyruvate => Oxaloacetate. ATP + Pyruvate + HCO3- <=> ADP + Orthophosphate + Oxaloacetate (R00344, EC 6.4.1.1). Catalysed by pyruvate carboxylase: BP422_16190.
(4) Oxaloacetate => (S)-Malate. (S)-Malate + NAD+ <=> Oxaloacetate + NADH + H+ (R00342, EC 1.1.1.37). Catalysed by malate dehydrogenase: BP422_02090, BP422_23670.
(5) (S)-Malate <=> Fumarate. (S)-Malate <=> Fumarate + H2O (R01082, EC 4.2.1.2). Catalysed by fumarate hydratase, class I: BP422_05990; fumarate hydratase, class II: BP422_23960.
(6) Fumarate <=> Succinate. Quinone + Succinate <=> Hydroquinone + Fumarate (R02164, EC 1.3.5.1). Catalysed by succinate dehydrogenase flavoprotein subunit: BP422_03595; succinate dehydrogenase iron-sulfur subunit: BP422_03600; succinate dehydrogenase cytochrome b subunit: BP422_03590.
(7) Succinate => Succinyl-CoA. ATP + Succinate + CoA <=> ADP + Orthophosphate + Succinyl-CoA (R00405, EC 6.2.1.5). Catalysed by succinyl-CoA synthetase alpha subunit: BP422_12855; succinyl-CoA synthetase beta subunit: BP422_12860.
(8) Succinyl-CoA => 2-Oxoglutarate. 2 Reduced ferredoxin + Succinyl-CoA + CO2 + 2 H+ <=> 2 Oxidized ferredoxin + 2-Oxoglutarate + CoA (R01197, EC 1.2.7.11, 1.2.7.3). Catalysed by 2-oxoglutarate/2-oxoacid ferredoxin oxidoreductase subunit alpha: BP422_12350; 2-oxoglutarate/2-oxoacid ferredoxin oxidoreductase subunit beta: BP422_12345.
(9) 2-Oxoglutarate => Isocitrate. Isocitrate + NADP+ <=> 2-Oxoglutarate + CO2 + NADPH + H+ (R00267, EC 1.1.1.42). Catalysed by isocitrate dehydrogenase: BP422_02085.
(10) Isocitrate => cis-Aconitate. Isocitrate <=> cis-Aconitate + H2O (R01900, EC 4.2.1.3). Catalysed by aconitate hydratase A / 2-methylisocitrate dehydratase: BP422_16760.
(11) cis-Aconitate => Citrate. Citrate <=> cis-Aconitate + H2O (R01325, EC 4.2.1.3). Catalysed by aconitate hydratase A / 2-methylisocitrate dehydratase: BP422_16760.
(12) Citrate => (3S)-Citryl-CoA. Reaction R01322. No gene is listed for this step.
(13) (3S)-Citryl-CoA => Oxaloacetate + Acetyl-CoA. Reaction R00354. No gene is listed for this step.

Further reactions:
  Acetyl-CoA => Malonyl-CoA. ATP + Acetyl-CoA + HCO3- <=> ADP + Orthophosphate + Malonyl-CoA (R00742, EC 6.4.1.2). Catalysed by acetyl-CoA carboxylase, biotin carboxylase subunit: BP422_06855, BP422_08610, BP422_14605; acetyl-CoA carboxylase carboxyl transferase subunit alpha: BP422_02045; acetyl-CoA carboxylase carboxyl transferase subunit beta: BP422_02040; acetyl-CoA carboxylase biotin carboxyl carrier protein: BP422_06850, BP422_08580, BP422_08605, BP422_14600.
  3-Hydroxypropionyl-CoA => Propenoyl-CoA. 3-Hydroxypropionyl-CoA <=> Propenoyl-CoA + H2O (R03045, EC 4.2.1.116). Catalysed by 3-hydroxypropionyl-coenzyme A dehydratase: BP422_14620.
  (S)-Methylmalonyl-CoA => (R)-Methylmalonyl-CoA. (R)-Methylmalonyl-CoA <=> (S)-Methylmalonyl-CoA (R02765, EC 5.1.99.1). Catalysed by methylmalonyl-CoA/ethylmalonyl-CoA epimerase: BP422_07070.
  (R)-Methylmalonyl-CoA <=> Succinyl-CoA (R00833, EC 5.4.99.2). Catalysed by methylmalonyl-CoA mutase: BP422_08585, BP422_08590.
  Acetoacetyl-CoA => Acetyl-CoA. 2 Acetyl-CoA <=> CoA + Acetoacetyl-CoA (R00238, EC 2.3.1.9). Catalysed by acetyl-CoA C-acetyltransferase: BP422_03495, BP422_06220, BP422_20755, BP422_22960, BP422_23170.
  Formate + Tetrahydrofolate => 10-Formyltetrahydrofolate. Tetrahydrofolate + Formate + ATP <=> ADP + Orthophosphate + 10-Formyltetrahydrofolate (R00943, EC 6.3.4.3). Catalysed by formate--tetrahydrofolate ligase: BP422_23785.
  10-Formyltetrahydrofolate => 5,10-Methenyltetrahydrofolate. 5,10-Methenyltetrahydrofolate + H2O <=> 10-Formyltetrahydrofolate + H+ (R01655, EC 3.5.4.9). Catalysed by methylenetetrahydrofolate dehydrogenase (NADP+) / methenyltetrahydrofolate cyclohydrolase: BP422_06885.
  5,10-Methenyltetrahydrofolate => 5,10-Methylenetetrahydrofolate. 5,10-Methylenetetrahydrofolate + NADP+ <=> 5,10-Methenyltetrahydrofolate + NADPH (R01220, EC 1.5.1.5). Catalysed by methylenetetrahydrofolate dehydrogenase (NADP+) / methenyltetrahydrofolate cyclohydrolase: BP422_06885.
  Acetate => Acetyl-CoA. ATP + Acetate + CoA <=> AMP + Diphosphate + Acetyl-CoA (R00235, EC 6.2.1.1). Catalysed by acetyl-CoA synthetase: BP422_05745, BP422_08170.

This pathway is Carbon fixation pathways in prokaryotes - Brevibacillus formosus.
KEGG pathway bfm00720
Class: Metabolism > Energy metabolism

Modules complete in this genome:
  Phosphate acetyltransferase-acetate kinase pathway, acetyl-CoA => acetate (M00579)
